A KEGG organism pathway
Organism: Vreelandella titanicae (Prokaryotes > Bacteria > other Gammaproteobacteria > Vreelandella)
Genes are placed on KEGG's reference pathway by orthology. The organism may not use every step.
Only part of this genome's gene assignments is listed here.

[Reactions]
L-Methionine => S-Adenosyl-L-methionine. Orthophosphate + Diphosphate + S-Adenosyl-L-methionine <=> ATP + L-Methionine + H2O (R00177, EC 2.5.1.6). Catalysed by S-adenosylmethionine synthetase: HZS52_04085.
3-Dehydroshikimate => 3,5-Dehydroshikimate. 3-Dehydroshikimate + NADP+ <=> 3,5-Dehydroshikimate + NADPH + H+ (R12885, EC 1.1.1.25). Catalysed by shikimate dehydrogenase: aroE (HZS52_00880).

Name of this pathway: Biosynthesis of various plant secondary metabolites - Vreelandella titanicae
KEGG pathway htt00999
Class: Metabolism > Biosynthesis of other secondary metabolites
